LPS lipid A biosynthesis in Novosphingobium silvae

Class: Bacterial outer membrane biogenesis. Proteins placed by automatic annotation (unreviewed entries).

Member: UDP-N-acetylglucosamine diphosphorylase (EC 2.7.7.23); glucosamine-1-phosphate N-acetyltransferase (EC 2.3.1.157). Genes: glmU (GR702_09910, A0A7X4GI95)
  N-acetyl-alpha-D-glucosamine 1-phosphate + UTP + H(+) = UDP-N-acetyl-alpha-D-glucosamine + diphosphate [RHEA:13509]
  alpha-D-glucosamine 1-phosphate + acetyl-CoA = N-acetyl-alpha-D-glucosamine 1-phosphate + CoA + H(+) [RHEA:13725]
